Organism: Callithrix jacchus

Receptors in cell-cell communication lists:
- [this ligand]: listed by ConnectomeDB2025; inferred from the human pair; PMID 25171406

Ligand: PCDHGA4